# Monobactam biosynthesis - Thiomicrospira sp. S5
KEGG pathway thio00261
Organism: Thiomicrospira sp. S5 (Prokaryotes > Bacteria > other Gammaproteobacteria > Thiomicrospira)
Derived from the reference map by orthology, which does not show that the pathway is active here.
Class: Metabolism > Biosynthesis of other secondary metabolites

Reactions:
* L-Aspartate => 4-Phospho-L-aspartate. ATP + L-Aspartate <=> ADP + 4-Phospho-L-aspartate (R00480, EC 2.7.2.4). Catalysed by aspartate kinase: AYJ59_05400, AYJ59_10585.
* Sulfate => Adenylyl sulfate. ATP + Sulfate <=> Diphosphate + Adenylyl sulfate (R00529, EC 2.7.7.4). Catalysed by sulfate adenylyltransferase subunit 1: AYJ59_01480; sulfate adenylyltransferase subunit 2: AYJ59_01475.
* Pyruvate + L-Aspartate 4-semialdehyde => (2S,4S)-4-Hydroxy-2,3,4,5-tetrahydrodipicolinate. L-Aspartate 4-semialdehyde + Pyruvate <=> (2S,4S)-4-Hydroxy-2,3,4,5-tetrahydrodipicolinate + H2O (R10147, EC 4.3.3.7). Catalysed by 4-hydroxy-tetrahydrodipicolinate synthase: AYJ59_05545.
* (2S,4S)-4-Hydroxy-2,3,4,5-tetrahydrodipicolinate => 2,3,4,5-Tetrahydrodipicolinate. 2,3,4,5-Tetrahydrodipicolinate + NAD+ + H2O <=> (2S,4S)-4-Hydroxy-2,3,4,5-tetrahydrodipicolinate + NADH + H+ (R04198, EC 1.17.1.8). Catalysed by 4-hydroxy-tetrahydrodipicolinate reductase: AYJ59_08995.
* (2S,4S)-4-Hydroxy-2,3,4,5-tetrahydrodipicolinate => 2,3,4,5-Tetrahydrodipicolinate. 2,3,4,5-Tetrahydrodipicolinate + NADP+ + H2O <=> (2S,4S)-4-Hydroxy-2,3,4,5-tetrahydrodipicolinate + NADPH + H+ (R04199, EC 1.17.1.8). Catalysed by 4-hydroxy-tetrahydrodipicolinate reductase: AYJ59_08995.

Other genes on the map:
* AYJ59_09250: aspartate-semialdehyde dehydrogenase [K00133; EC 1.2.1.11]
